Glutathione metabolism in Allobosea lathyri

Class: Sulfur metabolism. Proteins placed by automatic annotation (unreviewed entries).

Member: gamma-glutamyltransferase (EC 2.3.2.2); glutathione gamma-glutamate hydrolase (EC 3.4.19.13). Genes: SAMN04488115_103247 (A0A1H5XHC4), SAMN04488115_12039 (A0A1H6DD35)
  an N-terminal (5-L-glutamyl)-[peptide] + an alpha-amino acid = 5-L-glutamyl amino acid + an N-terminal L-alpha-aminoacyl-[peptide] [RHEA:23904]
  an S-substituted glutathione + H2O = an S-substituted L-cysteinylglycine + L-glutamate [RHEA:59468]
  glutathione + H2O = L-cysteinylglycine + L-glutamate [RHEA:28807]
Member: glutathione gamma-glutamate hydrolase (EC 3.4.19.13); gamma-glutamyltransferase (EC 2.3.2.2). Genes: SAMN04488115_111101 (A0A1H6CND9), SAMN04488115_11959 (A0A1H6DAY3)
  glutathione + H2O = L-cysteinylglycine + L-glutamate [RHEA:28807]
  an S-substituted glutathione + H2O = an S-substituted L-cysteinylglycine + L-glutamate [RHEA:59468]
  an N-terminal (5-L-glutamyl)-[peptide] + an alpha-amino acid = 5-L-glutamyl amino acid + an N-terminal L-alpha-aminoacyl-[peptide] [RHEA:23904]
Member: glutathione gamma-glutamate hydrolase (EC 3.4.19.13); gamma-glutamyltransferase (EC 2.3.2.2). Genes: SAMN04488115_11845 (A0A1H6D9W0)
  an S-substituted glutathione + H2O = an S-substituted L-cysteinylglycine + L-glutamate [RHEA:59468]
  glutathione + H2O = L-cysteinylglycine + L-glutamate [RHEA:28807]
  an N-terminal (5-L-glutamyl)-[peptide] + an alpha-amino acid = 5-L-glutamyl amino acid + an N-terminal L-alpha-aminoacyl-[peptide] [RHEA:23904]
